EMBL GEMs Clostridium uliginosum DSM 12992: Pyrimidine metabolism
Organism: Clostridium uliginosum DSM 12992
5 reactions and 5 genes.
The model file names no subsystems; reactions are grouped by the subsystem or pathway that their identifiers have in BiGG, VMH, KEGG or MetaCyc, so a group may be only a fragment of its pathway.

reaction | equation | compartment | EC | gene rule | PMID
DCMPDA: DCMP deaminase | DCMP + H+ + H2O <=> DUMP + Ammonium | cytosol | 3.5.4.12 | WP_090088501.1 | -
PYNP1: Pyrimidine-nucleoside phosphorylase (cytosine) | Cytosine + Alpha-D-Ribose 1-phosphate => Cytidine + Phosphate | cytosol | 2.4.2.2 | WP_090091746.1 | -
ITCY: ITP:cytidine 5'-phosphotransferase | Cytidine + ITP => CMP + H+ + IDP | cytosol | 2.7.1.48 | WP_090094124.1 | -
PYK5: Pyruvate kinase(5) | H+ + IDP + Phosphoenolpyruvate => ITP + Pyruvate | cytosol | 2.7.1.40 | WP_090094268.1 | -
URIK3: Uridine kinase (ITP:Uridine) | ITP + Uridine => H+ + IDP + UMP | cytosol | 2.7.1.48 | WP_090092666.1 or WP_090094124.1 | -

Genes: WP_090088501.1, WP_090094124.1, WP_090094268.1, WP_090091746.1, WP_090092666.1